FAD biosynthesis in Brucella abortus 2308

Class: Cofactor biosynthesis. Proteins placed by automatic annotation (unreviewed entries).

Sub-pathway: FAD from FMN
Step 1 of 1: FAD synthase (EC 2.7.7.2); riboflavin kinase (EC 2.7.1.26). Genes: BAB2_0193 (Q2YII9)
  FMN + ATP + H(+) = FAD + diphosphate [RHEA:17237]
  riboflavin + ATP = FMN + ADP + H(+) [RHEA:14357]
